Lysine biosynthesis in Gallibacterium anatis UMN179

Genome GCF_000209675.1 (Gammaproteobacteria); 9 of 12 orthologous groups present.

- MetL1, Aspartate kinase (COG0527; EC 2.7.2.4): UMN179_RS04295 (WP_043885257.1, 809 aa), UMN179_RS09520 (WP_013746670.1, 815 aa), UMN179_RS11085 (WP_013746973.1, 450 aa)
- Asd, Aspartate-semialdehyde dehydrogenase (COG0136; EC 1.2.1.11): UMN179_RS07570 (WP_013746283.1, 327 aa), UMN179_RS07925 (WP_013746350.1, 370 aa)
- DapA, 4-hydroxy-tetrahydrodipicolinate synthase (COG0329; EC 4.3.3.7): UMN179_RS09265 (WP_193359456.1, 298 aa), UMN179_RS11355 (WP_013747029.1, 293 aa)
- DapB, 4-hydroxy-tetrahydrodipicolinate reductase (COG0289; EC 1.17.1.8): UMN179_RS03550 (WP_013745521.1, 270 aa)
- DapD, Tetrahydrodipicolinate N-succinyltransferase (COG2171; EC 2.3.1.117): UMN179_RS02545 (WP_013745330.1, 275 aa)
- DapF, Diaminopimelate epimerase (COG0253; EC 5.1.1.7): UMN179_RS09325 (WP_013746633.1, 274 aa)
- LysA, Diaminopimelate decarboxylase (COG0019; EC 4.1.1.20): UMN179_RS07780 (WP_013746320.1, 417 aa)
- ARO8, 2-aminoadipate aminotransferase (COG1167; EC 2.6.1.39): UMN179_RS03125 (WP_013745440.1, 474 aa)
- LysX, LysW-2-aminoadipate ligase (COG0189; EC 6.3.2.43): UMN179_RS03230 (WP_013745460.1, 303 aa)
Not found in this genome: AbgB (COG1473), Lys2b (COG3320), Saccharopine reductase (COG1748)
